One subsystem of EMBL GEMs Oligotropha carboxidovorans OM5, a genome-scale metabolic model of Oligotropha carboxidovorans OM5: 5 reactions and 3 genes.
The model file names no subsystems; reactions are grouped by the subsystem or pathway that their identifiers have in BiGG, VMH, KEGG or MetaCyc, so a group may be only a fragment of its pathway.

reaction | equation | compartment | EC | gene rule | PMID
Nicotinate-mononucleotide adenylyltransferase | ATP + Deamino-NAD+ + L-Glutamine + H2O -> AMP + L-Glutamate + H+ + NAD+ + Diphosphate | cytosol | 6.3.5.1 | WP_012563660.1 | -
Nicotinamide ribonucleotide phosphohydrolase | H2O + NMN -> Phosphate + N Ribosylnicotinamide C11H15N2O5 | cytosol | 3.1.3.5 | WP_012562350.1 or WP_012563692.1 | -
Purine nucleoside phosphorylase | Phosphate + N Ribosylnicotinamide C11H15N2O5 <-> H+ + Nicotinamide + Alpha-D-Ribose 1-phosphate | cytosol | 2.4.2.1 | - | -
Nucleotide phosphatase | H+ + Nicotinate + Alpha-D-Ribose 1-phosphate -> Phosphate + Nicotinate D-ribonucleoside | cytosol | 2.4.2.1 | - | -
Nicotinate D-ribonucleotide synthase (ATP) | ATP + Nicotinate D-ribonucleoside -> ADP + H+ + Nicotinate D-ribonucleotide | cytosol | 2.7.1.173 | WP_012562350.1 or WP_012563692.1 | -

Subsystem: NAD Metabolism